Lipoprotein biosynthesis (signal peptide cleavage) in Streptomyces indicus

Class: Protein modification. Proteins placed by automatic annotation (unreviewed entries).

Other members. Genes: lspA (SAMN05421806_104338, A0A1G8YYQ7), lspA (SAMN05421806_12822, A0A1G9J7X4)
